L-histidine degradation into L-glutamate in Hoylesella timonensis CRIS 5C-B1

Class: Amino-acid degradation. Proteins placed by automatic annotation (unreviewed entries).

Sub-pathway: N-formimidoyl-L-glutamate from L-histidine
Step 1 of 3: histidine ammonia-lyase (EC 4.3.1.3). Genes: hutH (HMPREF9019_0851, D1W177)
  L-histidine = trans-urocanate + NH4(+) [RHEA:21232]
Step 3 of 3: imidazolonepropionase (EC 3.5.2.7). Genes: hutI (HMPREF9019_0850, D1W176)
  4-imidazolone-5-propanoate + H2O = N-formimidoyl-L-glutamate [RHEA:23660]
